Organism: Pan paniscus. Proteins placed by automatic annotation (unreviewed entries).

Member: diacylglycerol kinase (ATP) (EC 2.7.1.107). Genes: ENSPPAG00000026670.1 (A0A2R8ZR82), ENSPPAG00000034077.1 (A0A2R9B0W0), ENSPPAG00000037911.1 (A0A2R9BTC4), ENSPPAG00000044113.1 (A0A2R9CMG0)
  a 1,2-diacyl-sn-glycerol + ATP = a 1,2-diacyl-sn-glycero-3-phosphate + ADP + H(+) [RHEA:10272]
  1,2-di-(9Z-octadecenoyl)-sn-glycerol + ATP = 1,2-di-(9Z-octadecenoyl)-sn-glycero-3-phosphate + ADP + H(+) [RHEA:40327]
Member: diacylglycerol kinase (ATP) (EC 2.7.1.107). Genes: ENSPPAG00000033273.1 (A0A2R9AZ10)
  a 1,2-diacyl-sn-glycerol + ATP = a 1,2-diacyl-sn-glycero-3-phosphate + ADP + H(+) [RHEA:10272]
  1,2-di-(9Z-octadecenoyl)-sn-glycerol + ATP = 1,2-di-(9Z-octadecenoyl)-sn-glycero-3-phosphate + ADP + H(+) [RHEA:40327]
  1-octadecanoyl-2-(5Z,8Z,11Z,14Z-eicosatetraenoyl)-sn-glycerol + ATP = 1-octadecanoyl-2-(5Z,8Z,11Z,14Z-eicosatetraenoyl)-sn-glycero-3-phosphate + ADP + H(+) [RHEA:40323]
Member: diacylglycerol kinase (ATP) (EC 2.7.1.107). Genes: ENSPPAG00000033273.1 (A0A2R9ASD1)
  a 1,2-diacyl-sn-glycerol + ATP = a 1,2-diacyl-sn-glycero-3-phosphate + ADP + H(+) [RHEA:10272]
  1,2-di-(9Z-octadecenoyl)-sn-glycerol + ATP = 1,2-di-(9Z-octadecenoyl)-sn-glycero-3-phosphate + ADP + H(+) [RHEA:40327]
  1-octadecanoyl-2-(5Z,8Z,11Z,14Z-eicosatetraenoyl)-sn-glycerol + ATP = 1-octadecanoyl-2-(5Z,8Z,11Z,14Z-eicosatetraenoyl)-sn-glycero-3-phosphate + ADP + H(+) [RHEA:40323]
  1-octadecanoyl-2-(9Z,12Z)-octadecadienoyl-sn-glycerol + ATP = 1-octadecanoyl-2-(9Z,12Z-octadecadienoyl)-sn-glycero-3-phosphate + ADP + H(+) [RHEA:40339]
Member: diacylglycerol kinase (ATP) (EC 2.7.1.107). Genes: ENSPPAG00000037805.1 (A0A2R9BIU9)
  a 1,2-diacyl-sn-glycerol + ATP = a 1,2-diacyl-sn-glycero-3-phosphate + ADP + H(+) [RHEA:10272]
  1,2-di-(9Z-octadecenoyl)-sn-glycerol + ATP = 1,2-di-(9Z-octadecenoyl)-sn-glycero-3-phosphate + ADP + H(+) [RHEA:40327]
  1-octadecanoyl-2-(5Z,8Z,11Z,14Z-eicosatetraenoyl)-sn-glycerol + ATP = 1-octadecanoyl-2-(5Z,8Z,11Z,14Z-eicosatetraenoyl)-sn-glycero-3-phosphate + ADP + H(+) [RHEA:40323]
  1-octadecanoyl-2-(9Z,12Z)-octadecadienoyl-sn-glycerol + ATP = 1-octadecanoyl-2-(9Z,12Z-octadecadienoyl)-sn-glycero-3-phosphate + ADP + H(+) [RHEA:40339]
  1-hexadecanoyl-2-(5Z,8Z,11Z,14Z-eicosatetraenoyl)-sn-glycerol + ATP = 1-hexadecanoyl-2-(5Z,8Z,11Z,14Z-eicosatetraenoyl)-sn-glycero-3-phosphate + ADP + H(+) [RHEA:40335]
  1,2-di-(5Z,8Z,11Z,14Z)-eicosatetraenoyl-sn-glycerol + ATP = 1,2-di-(5Z,8Z,11Z,14Z)-eicosatetraenoyl-sn-glycero-3-phosphate + ADP + H(+) [RHEA:40351]
  1-eicosanoyl-2-(5Z,8Z,11Z,14Z)-eicosatetraenoyl-sn-glycerol + ATP = 1-eicosanoyl-2-(5Z,8Z,11Z,14Z)-eicosatetraenoyl-sn-glycero-3-phosphate + ADP + H(+) [RHEA:40331]
  1,2-di-(9Z,12Z-octadecadienoyl)-sn-glycerol + ATP = 1,2-di-(9Z,12Z-octadecadienoyl)-sn-glycero-3-phosphate + ADP + H(+) [RHEA:40355]
Member: diacylglycerol kinase (ATP) (EC 2.7.1.107); alkylglycerol kinase (EC 2.7.1.93). Genes: ENSPPAG00000009029.1 (A0A2R8ZB93)
  a 1,2-diacyl-sn-glycerol + ATP = a 1,2-diacyl-sn-glycero-3-phosphate + ADP + H(+) [RHEA:10272]
  1,2-di-(9Z-octadecenoyl)-sn-glycerol + ATP = 1,2-di-(9Z-octadecenoyl)-sn-glycero-3-phosphate + ADP + H(+) [RHEA:40327]
  1-octadecanoyl-2-(5Z,8Z,11Z,14Z-eicosatetraenoyl)-sn-glycerol + ATP = 1-octadecanoyl-2-(5Z,8Z,11Z,14Z-eicosatetraenoyl)-sn-glycero-3-phosphate + ADP + H(+) [RHEA:40323]
  1,2-didecanoyl-sn-glycerol + ATP = 1,2-didecanoyl-sn-glycero-3-phosphate + ADP + H(+) [RHEA:43428]
  a 1-O-alkyl-sn-glycerol + ATP = a 1-O-alkyl-sn-glycero-3-phosphate + ADP + H(+) [RHEA:16937]
  1-O-alkyl-2-acyl-sn-glycerol + ATP = 1-O-alkyl-2-acyl-sn-glycero-3-phosphate + ADP + H(+) [RHEA:44072]
  1-O-hexadecyl-2-acetyl-sn-glycerol + ATP = 1-O-hexadecyl-2-acetyl-sn-glycero-3-phosphate + ADP + H(+) [RHEA:41676]
  1-O-hexadecyl-sn-glycerol + ATP = 1-O-hexadecyl-sn-glycero-3-phosphate + ADP + H(+) [RHEA:41672]
  1-O-hexadecyl-2-(5Z,8Z,11Z,14Z-eicosatetraenoyl)-sn-glycerol + ATP = 1-O-hexadecyl-2-(5Z,8Z,11Z,14Z-eicosatetraenoyl)-sn-glycero-3-phosphate + ADP + H(+) [RHEA:40403]
  1-hexadecanoyl-2-(9Z-octadecenoyl)-sn-glycerol + ATP = 1-hexadecanoyl-2-(9Z-octadecenoyl)-sn-glycero-3-phosphate + ADP + H(+) [RHEA:43416]
  1-O-hexadecyl-2-(9Z-octadecenoyl)-sn-glycerol + ATP = 1-O-hexadecyl-2-(9Z-octadecenoyl)-sn-glycero-3-phosphate + ADP + H(+) [RHEA:40407]
  1,2-dihexadecanoyl-sn-glycerol + ATP = 1,2-dihexadecanoyl-sn-glycero-3-phosphate + ADP + H(+) [RHEA:63324]
  2-(9Z-octadecenoyl)-glycerol + ATP = 2-(9Z-octadecenoyl)-sn-glycero-3-phosphate + ADP + H(+) [RHEA:63328]
Member: diacylglycerol kinase (ATP) (EC 2.7.1.107). Genes: ENSPPAG00000034315.1 (A0A2R9AYR5), ENSPPAG00000036481.1 (A0A2R9BCL3)
  a 1,2-diacyl-sn-glycerol + ATP = a 1,2-diacyl-sn-glycero-3-phosphate + ADP + H(+) [RHEA:10272]
  1,2-di-(9Z-octadecenoyl)-sn-glycerol + ATP = 1,2-di-(9Z-octadecenoyl)-sn-glycero-3-phosphate + ADP + H(+) [RHEA:40327]
  1-octadecanoyl-2-(5Z,8Z,11Z,14Z-eicosatetraenoyl)-sn-glycerol + ATP = 1-octadecanoyl-2-(5Z,8Z,11Z,14Z-eicosatetraenoyl)-sn-glycero-3-phosphate + ADP + H(+) [RHEA:40323]
  1,2-didecanoyl-sn-glycerol + ATP = 1,2-didecanoyl-sn-glycero-3-phosphate + ADP + H(+) [RHEA:43428]
  1-octadecanoyl-2-(9Z,12Z)-octadecadienoyl-sn-glycerol + ATP = 1-octadecanoyl-2-(9Z,12Z-octadecadienoyl)-sn-glycero-3-phosphate + ADP + H(+) [RHEA:40339]
Member: diacylglycerol kinase (ATP) (EC 2.7.1.107); alkylglycerol kinase (EC 2.7.1.93). Genes: ENSPPAG00000038574.1 (A0A2R9BSA8)
  a 1,2-diacyl-sn-glycerol + ATP = a 1,2-diacyl-sn-glycero-3-phosphate + ADP + H(+) [RHEA:10272]
  1,2-di-(9Z-octadecenoyl)-sn-glycerol + ATP = 1,2-di-(9Z-octadecenoyl)-sn-glycero-3-phosphate + ADP + H(+) [RHEA:40327]
  1-octadecanoyl-2-(5Z,8Z,11Z,14Z-eicosatetraenoyl)-sn-glycerol + ATP = 1-octadecanoyl-2-(5Z,8Z,11Z,14Z-eicosatetraenoyl)-sn-glycero-3-phosphate + ADP + H(+) [RHEA:40323]
  1,2-didecanoyl-sn-glycerol + ATP = 1,2-didecanoyl-sn-glycero-3-phosphate + ADP + H(+) [RHEA:43428]
  1-O-alkyl-2-acyl-sn-glycerol + ATP = 1-O-alkyl-2-acyl-sn-glycero-3-phosphate + ADP + H(+) [RHEA:44072]
  a 1-O-alkyl-sn-glycerol + ATP = a 1-O-alkyl-sn-glycero-3-phosphate + ADP + H(+) [RHEA:16937]
  1-O-hexadecyl-sn-glycerol + ATP = 1-O-hexadecyl-sn-glycero-3-phosphate + ADP + H(+) [RHEA:41672]
  1-O-hexadecyl-2-acetyl-sn-glycerol + ATP = 1-O-hexadecyl-2-acetyl-sn-glycero-3-phosphate + ADP + H(+) [RHEA:41676]
  1-O-hexadecyl-2-(9Z-octadecenoyl)-sn-glycerol + ATP = 1-O-hexadecyl-2-(9Z-octadecenoyl)-sn-glycero-3-phosphate + ADP + H(+) [RHEA:40407]
  1-O-hexadecyl-2-(5Z,8Z,11Z,14Z-eicosatetraenoyl)-sn-glycerol + ATP = 1-O-hexadecyl-2-(5Z,8Z,11Z,14Z-eicosatetraenoyl)-sn-glycero-3-phosphate + ADP + H(+) [RHEA:40403]
  1-hexadecanoyl-2-(9Z-octadecenoyl)-sn-glycerol + ATP = 1-hexadecanoyl-2-(9Z-octadecenoyl)-sn-glycero-3-phosphate + ADP + H(+) [RHEA:43416]
  1-hexadecanoyl-2-(5Z,8Z,11Z,14Z-eicosatetraenoyl)-sn-glycerol + ATP = 1-hexadecanoyl-2-(5Z,8Z,11Z,14Z-eicosatetraenoyl)-sn-glycero-3-phosphate + ADP + H(+) [RHEA:40335]
  1,2-di-(5Z,8Z,11Z,14Z)-eicosatetraenoyl-sn-glycerol + ATP = 1,2-di-(5Z,8Z,11Z,14Z)-eicosatetraenoyl-sn-glycero-3-phosphate + ADP + H(+) [RHEA:40351]
  1-eicosanoyl-2-(5Z,8Z,11Z,14Z)-eicosatetraenoyl-sn-glycerol + ATP = 1-eicosanoyl-2-(5Z,8Z,11Z,14Z)-eicosatetraenoyl-sn-glycero-3-phosphate + ADP + H(+) [RHEA:40331]
  1-octadecanoyl-2-(4Z,7Z,10Z,13Z,16Z,19Z-docosahexaenoyl)-sn-glycerol + ATP = 1-octadecanoyl-2-(4Z,7Z,10Z,13Z,16Z,19Z-docosahexaenoyl)-sn-glycero-3-phosphate + ADP + H(+) [RHEA:40359]
  1-octadecanoyl-2-(9Z-octadecenoyl)-sn-glycerol + ATP = 1-octadecanoyl-2-(9Z-octadecenoyl)-sn-glycero-3-phosphate + ADP + H(+) [RHEA:43424]
  1-(9Z-octadecenoyl)-2-hexadecanoyl-sn-glycerol + ATP = 1-(9Z)-octadecenoyl-2-hexadecanoyl-sn-glycero-3-phosphate + ADP + H(+) [RHEA:43420]
  1,2-ditetradecanoyl-sn-glycerol + ATP = 1,2-ditetradecanoyl-sn-glycero-3-phosphate + ADP + H(+) [RHEA:43444]
Member: diacylglycerol kinase (ATP) (EC 2.7.1.107); alkylglycerol kinase (EC 2.7.1.93). Genes: ENSPPAG00000038574.1 (A0A2R9BS78)
  a 1,2-diacyl-sn-glycerol + ATP = a 1,2-diacyl-sn-glycero-3-phosphate + ADP + H(+) [RHEA:10272]
  1,2-di-(9Z-octadecenoyl)-sn-glycerol + ATP = 1,2-di-(9Z-octadecenoyl)-sn-glycero-3-phosphate + ADP + H(+) [RHEA:40327]
  1-octadecanoyl-2-(5Z,8Z,11Z,14Z-eicosatetraenoyl)-sn-glycerol + ATP = 1-octadecanoyl-2-(5Z,8Z,11Z,14Z-eicosatetraenoyl)-sn-glycero-3-phosphate + ADP + H(+) [RHEA:40323]
  1,2-didecanoyl-sn-glycerol + ATP = 1,2-didecanoyl-sn-glycero-3-phosphate + ADP + H(+) [RHEA:43428]
  1-O-alkyl-2-acyl-sn-glycerol + ATP = 1-O-alkyl-2-acyl-sn-glycero-3-phosphate + ADP + H(+) [RHEA:44072]
  a 1-O-alkyl-sn-glycerol + ATP = a 1-O-alkyl-sn-glycero-3-phosphate + ADP + H(+) [RHEA:16937]
  1-O-hexadecyl-2-acetyl-sn-glycerol + ATP = 1-O-hexadecyl-2-acetyl-sn-glycero-3-phosphate + ADP + H(+) [RHEA:41676]
  1-O-hexadecyl-sn-glycerol + ATP = 1-O-hexadecyl-sn-glycero-3-phosphate + ADP + H(+) [RHEA:41672]
  1-O-hexadecyl-2-(5Z,8Z,11Z,14Z-eicosatetraenoyl)-sn-glycerol + ATP = 1-O-hexadecyl-2-(5Z,8Z,11Z,14Z-eicosatetraenoyl)-sn-glycero-3-phosphate + ADP + H(+) [RHEA:40403]
  1-hexadecanoyl-2-(9Z-octadecenoyl)-sn-glycerol + ATP = 1-hexadecanoyl-2-(9Z-octadecenoyl)-sn-glycero-3-phosphate + ADP + H(+) [RHEA:43416]
  1-O-hexadecyl-2-(9Z-octadecenoyl)-sn-glycerol + ATP = 1-O-hexadecyl-2-(9Z-octadecenoyl)-sn-glycero-3-phosphate + ADP + H(+) [RHEA:40407]
  1-hexadecanoyl-2-(5Z,8Z,11Z,14Z-eicosatetraenoyl)-sn-glycerol + ATP = 1-hexadecanoyl-2-(5Z,8Z,11Z,14Z-eicosatetraenoyl)-sn-glycero-3-phosphate + ADP + H(+) [RHEA:40335]
  1,2-di-(5Z,8Z,11Z,14Z)-eicosatetraenoyl-sn-glycerol + ATP = 1,2-di-(5Z,8Z,11Z,14Z)-eicosatetraenoyl-sn-glycero-3-phosphate + ADP + H(+) [RHEA:40351]
  1-eicosanoyl-2-(5Z,8Z,11Z,14Z)-eicosatetraenoyl-sn-glycerol + ATP = 1-eicosanoyl-2-(5Z,8Z,11Z,14Z)-eicosatetraenoyl-sn-glycero-3-phosphate + ADP + H(+) [RHEA:40331]
  1,2-ditetradecanoyl-sn-glycerol + ATP = 1,2-ditetradecanoyl-sn-glycero-3-phosphate + ADP + H(+) [RHEA:43444]
  1-(9Z-octadecenoyl)-2-hexadecanoyl-sn-glycerol + ATP = 1-(9Z)-octadecenoyl-2-hexadecanoyl-sn-glycero-3-phosphate + ADP + H(+) [RHEA:43420]
  1-octadecanoyl-2-(9Z-octadecenoyl)-sn-glycerol + ATP = 1-octadecanoyl-2-(9Z-octadecenoyl)-sn-glycero-3-phosphate + ADP + H(+) [RHEA:43424]
  1-octadecanoyl-2-(4Z,7Z,10Z,13Z,16Z,19Z-docosahexaenoyl)-sn-glycerol + ATP = 1-octadecanoyl-2-(4Z,7Z,10Z,13Z,16Z,19Z-docosahexaenoyl)-sn-glycero-3-phosphate + ADP + H(+) [RHEA:40359]
Member: diacylglycerol kinase (ATP) (EC 2.7.1.107); acylglycerol kinase (EC 2.7.1.94); ceramide kinase (EC 2.7.1.138). Genes: ENSPPAG00000041636.1 (A0A2R9CHY1)
  a 1,2-diacyl-sn-glycerol + ATP = a 1,2-diacyl-sn-glycero-3-phosphate + ADP + H(+) [RHEA:10272]
  1,2-di-(9Z-octadecenoyl)-sn-glycerol + ATP = 1,2-di-(9Z-octadecenoyl)-sn-glycero-3-phosphate + ADP + H(+) [RHEA:40327]
  1-hexadecanoyl-sn-glycerol + ATP = 1-hexadecanoyl-sn-glycero-3-phosphate + ADP + H(+) [RHEA:43308]
  N-(hexanoyl)sphing-4-enine + ATP = N-hexanoylsphing-4-enine 1-phosphate + ADP + H(+) [RHEA:43312]
  2-(5Z,8Z,11Z,14Z-eicosatetraenoyl)-glycerol + ATP = 2-(5Z,8Z,11Z,14Z-eicosatetraenoyl)-sn-glycero-3-phosphate + ADP + H(+) [RHEA:43316]
  a monoacylglycerol + ATP = a monoacyl-sn-glycero-3-phosphate + ADP + H(+) [RHEA:19293]
  a 1-acyl-sn-glycerol + ATP = a 1-acyl-sn-glycero-3-phosphate + ADP + H(+) [RHEA:33747]
  1-(5Z,8Z,11Z,14Z-eicosatetraenoyl)-sn-glycerol + ATP = 1-(5Z,8Z,11Z,14Z-eicosatetraenoyl)-sn-glycero-3-phosphate + ADP + H(+) [RHEA:43328]
  a 2-acylglycerol + ATP = a 2-acyl-sn-glycerol 3-phosphate + ADP + H(+) [RHEA:39847]
  an N-acylsphing-4-enine + ATP = an N-acylsphing-4-enine 1-phosphate + ADP + H(+) [RHEA:17929]
  1-(9Z-octadecenoyl)-sn-glycerol + ATP = 1-(9Z-octadecenoyl)-sn-glycero-3-phosphate + ADP + H(+) [RHEA:41079]
Member: retinol O-fatty-acyltransferase (EC 2.3.1.76); diacylglycerol O-acyltransferase (EC 2.3.1.20). Genes: ENSPPAG00000035985.1 (A0A2R9B7Z6)
  2-(9Z-octadecenoyl)-glycerol + hexadecanoyl-CoA = 1-hexadecanoyl-2-(9Z-octadecenoyl)-sn-glycerol + CoA [RHEA:38071]
  1-O-(9Z-octadecenyl)-glycerol + (9Z)-octadecenoyl-CoA = 1-O-(9Z-octadecyl)-3-(9Z-octadecenoyl)-glycerol + CoA [RHEA:55340]
  1-octadecanoyl-2-(5Z,8Z,11Z,14Z-eicosatetraenoyl)-sn-glycerol + (9Z)-octadecenoyl-CoA = 1-octadecanoyl-2-(5Z,8Z,11Z,14Z)-eicosatetraenoyl-3-(9Z)-octadecenoyl-sn-glycerol + CoA [RHEA:38307]
  1,2-di-(9Z-octadecenoyl)-sn-glycerol + (9Z)-octadecenoyl-CoA = 1,2,3-tri-(9Z-octadecenoyl)-glycerol + CoA [RHEA:38219]
  all-trans-retinol + an acyl-CoA = an all-trans-retinyl ester + CoA [RHEA:11488]
  1,2-di-(9Z-octadecenoyl)-glycerol + (9Z)-octadecenoate + H(+) = 1,2,3-tri-(9Z-octadecenoyl)-glycerol + H2O [RHEA:38379]
  13-cis-retinol + hexadecanoyl-CoA = 13-cis-retinyl hexadecanoate + CoA [RHEA:55296]
  hexadecan-1-ol + hexadecanoyl-CoA = hexadecyl hexadecanoate + CoA [RHEA:38167]
  1,2-di-(9Z-octadecenoyl)-sn-glycerol + hexadecanoyl-CoA = 1,2-di-(9Z)-octadecenoyl-3-hexadecanoyl-sn-glycerol + CoA [RHEA:38163]
  2,3-di-(9Z)-octadecenoyl-sn-glycerol + (9Z)-octadecenoyl-CoA = 1,2,3-tri-(9Z-octadecenoyl)-glycerol + CoA [RHEA:38439]
  2-(9Z-octadecenoyl)-glycerol + (9Z)-octadecenoyl-CoA = 1,2-di-(9Z-octadecenoyl)-sn-glycerol + CoA [RHEA:37911]
  1-(9Z-octadecenoyl)-glycerol + (9Z)-octadecenoyl-CoA = 1,2-di-(9Z-octadecenoyl)-glycerol + CoA [RHEA:37915]
  1,3-di-(9Z-octadecenoyl)-glycerol + (9Z)-octadecenoyl-CoA = 1,2,3-tri-(9Z-octadecenoyl)-glycerol + CoA [RHEA:38435]
  hexadecane-1,2-diol + 2 hexadecanoyl-CoA = 1,2-O,O-dihexadecanoyl-1,2-hexadecanediol + 2 CoA [RHEA:38211]
  1-O-(9Z-octadecyl)-3-(9Z-octadecenoyl)-glycerol + (9Z)-octadecenoyl-CoA = 1-O-(9Z-octadecenyl)-2,3-di-(9Z-octadecenoyl)glycerol + CoA [RHEA:55344]
  all-trans-retinol + hexadecanoyl-CoA = all-trans-retinyl hexadecanoate + CoA [RHEA:38175]
  hexadecane-1,2-diol + hexadecanoyl-CoA = 2-hydroxyhexadecyl hexadecanoate + CoA [RHEA:38171]
  an acyl-CoA + a 1,2-diacyl-sn-glycerol = a triacyl-sn-glycerol + CoA [RHEA:10868]
Member: retinol O-fatty-acyltransferase (EC 2.3.1.76); diacylglycerol O-acyltransferase (EC 2.3.1.20). Genes: ENSPPAG00000035985.1 (A0A2R9B9G0)
  hexadecane-1,2-diol + 2 hexadecanoyl-CoA = 1,2-O,O-dihexadecanoyl-1,2-hexadecanediol + 2 CoA [RHEA:38211]
  all-trans-retinol + an acyl-CoA = an all-trans-retinyl ester + CoA [RHEA:11488]
  2-(9Z-octadecenoyl)-glycerol + hexadecanoyl-CoA = 1-hexadecanoyl-2-(9Z-octadecenoyl)-sn-glycerol + CoA [RHEA:38071]
  hexadecan-1-ol + hexadecanoyl-CoA = hexadecyl hexadecanoate + CoA [RHEA:38167]
  13-cis-retinol + hexadecanoyl-CoA = 13-cis-retinyl hexadecanoate + CoA [RHEA:55296]
  1,2-di-(9Z-octadecenoyl)-glycerol + (9Z)-octadecenoate + H(+) = 1,2,3-tri-(9Z-octadecenoyl)-glycerol + H2O [RHEA:38379]
  hexadecane-1,2-diol + hexadecanoyl-CoA = 2-hydroxyhexadecyl hexadecanoate + CoA [RHEA:38171]
  1-O-(9Z-octadecenyl)-glycerol + (9Z)-octadecenoyl-CoA = 1-O-(9Z-octadecyl)-3-(9Z-octadecenoyl)-glycerol + CoA [RHEA:55340]
  1-octadecanoyl-2-(5Z,8Z,11Z,14Z-eicosatetraenoyl)-sn-glycerol + (9Z)-octadecenoyl-CoA = 1-octadecanoyl-2-(5Z,8Z,11Z,14Z)-eicosatetraenoyl-3-(9Z)-octadecenoyl-sn-glycerol + CoA [RHEA:38307]
  1,2-di-(9Z-octadecenoyl)-sn-glycerol + (9Z)-octadecenoyl-CoA = 1,2,3-tri-(9Z-octadecenoyl)-glycerol + CoA [RHEA:38219]
  1,2-di-(9Z-octadecenoyl)-sn-glycerol + hexadecanoyl-CoA = 1,2-di-(9Z)-octadecenoyl-3-hexadecanoyl-sn-glycerol + CoA [RHEA:38163]
  an acyl-CoA + a 1,2-diacyl-sn-glycerol = a triacyl-sn-glycerol + CoA [RHEA:10868]
  all-trans-retinol + hexadecanoyl-CoA = all-trans-retinyl hexadecanoate + CoA [RHEA:38175]
  1-O-(9Z-octadecyl)-3-(9Z-octadecenoyl)-glycerol + (9Z)-octadecenoyl-CoA = 1-O-(9Z-octadecenyl)-2,3-di-(9Z-octadecenoyl)glycerol + CoA [RHEA:55344]
  2,3-di-(9Z)-octadecenoyl-sn-glycerol + (9Z)-octadecenoyl-CoA = 1,2,3-tri-(9Z-octadecenoyl)-glycerol + CoA [RHEA:38439]
  1,3-di-(9Z-octadecenoyl)-glycerol + (9Z)-octadecenoyl-CoA = 1,2,3-tri-(9Z-octadecenoyl)-glycerol + CoA [RHEA:38435]
  2-(9Z-octadecenoyl)-glycerol + (9Z)-octadecenoyl-CoA = 1,2-di-(9Z-octadecenoyl)-sn-glycerol + CoA [RHEA:37911]
  1-(9Z-octadecenoyl)-glycerol + (9Z)-octadecenoyl-CoA = 1,2-di-(9Z-octadecenoyl)-glycerol + CoA [RHEA:37915]
Member: retinol O-fatty-acyltransferase (EC 2.3.1.76); diacylglycerol O-acyltransferase (EC 2.3.1.20). Genes: ENSPPAG00000035985.1 (A0A2R9BBS7)
  hexadecane-1,2-diol + 2 hexadecanoyl-CoA = 1,2-O,O-dihexadecanoyl-1,2-hexadecanediol + 2 CoA [RHEA:38211]
  2,3-di-(9Z)-octadecenoyl-sn-glycerol + (9Z)-octadecenoyl-CoA = 1,2,3-tri-(9Z-octadecenoyl)-glycerol + CoA [RHEA:38439]
  1,2-di-(9Z-octadecenoyl)-sn-glycerol + hexadecanoyl-CoA = 1,2-di-(9Z)-octadecenoyl-3-hexadecanoyl-sn-glycerol + CoA [RHEA:38163]
  1-O-(9Z-octadecyl)-3-(9Z-octadecenoyl)-glycerol + (9Z)-octadecenoyl-CoA = 1-O-(9Z-octadecenyl)-2,3-di-(9Z-octadecenoyl)glycerol + CoA [RHEA:55344]
  1,3-di-(9Z-octadecenoyl)-glycerol + (9Z)-octadecenoyl-CoA = 1,2,3-tri-(9Z-octadecenoyl)-glycerol + CoA [RHEA:38435]
  all-trans-retinol + hexadecanoyl-CoA = all-trans-retinyl hexadecanoate + CoA [RHEA:38175]
  1,2-di-(9Z-octadecenoyl)-glycerol + (9Z)-octadecenoate + H(+) = 1,2,3-tri-(9Z-octadecenoyl)-glycerol + H2O [RHEA:38379]
  1,2-di-(9Z-octadecenoyl)-sn-glycerol + (9Z)-octadecenoyl-CoA = 1,2,3-tri-(9Z-octadecenoyl)-glycerol + CoA [RHEA:38219]
  all-trans-retinol + an acyl-CoA = an all-trans-retinyl ester + CoA [RHEA:11488]
  2-(9Z-octadecenoyl)-glycerol + hexadecanoyl-CoA = 1-hexadecanoyl-2-(9Z-octadecenoyl)-sn-glycerol + CoA [RHEA:38071]
  1-O-(9Z-octadecenyl)-glycerol + (9Z)-octadecenoyl-CoA = 1-O-(9Z-octadecyl)-3-(9Z-octadecenoyl)-glycerol + CoA [RHEA:55340]
  1-octadecanoyl-2-(5Z,8Z,11Z,14Z-eicosatetraenoyl)-sn-glycerol + (9Z)-octadecenoyl-CoA = 1-octadecanoyl-2-(5Z,8Z,11Z,14Z)-eicosatetraenoyl-3-(9Z)-octadecenoyl-sn-glycerol + CoA [RHEA:38307]
  an acyl-CoA + a 1,2-diacyl-sn-glycerol = a triacyl-sn-glycerol + CoA [RHEA:10868]
  hexadecane-1,2-diol + hexadecanoyl-CoA = 2-hydroxyhexadecyl hexadecanoate + CoA [RHEA:38171]
  hexadecan-1-ol + hexadecanoyl-CoA = hexadecyl hexadecanoate + CoA [RHEA:38167]
  2-(9Z-octadecenoyl)-glycerol + (9Z)-octadecenoyl-CoA = 1,2-di-(9Z-octadecenoyl)-sn-glycerol + CoA [RHEA:37911]
  1-(9Z-octadecenoyl)-glycerol + (9Z)-octadecenoyl-CoA = 1,2-di-(9Z-octadecenoyl)-glycerol + CoA [RHEA:37915]
  13-cis-retinol + hexadecanoyl-CoA = 13-cis-retinyl hexadecanoate + CoA [RHEA:55296]
Member: retinol O-fatty-acyltransferase (EC 2.3.1.76); diacylglycerol O-acyltransferase (EC 2.3.1.20). Genes: ENSPPAG00000035985.1 (A0A2R9BBS2)
  1,2-di-(9Z-octadecenoyl)-glycerol + (9Z)-octadecenoate + H(+) = 1,2,3-tri-(9Z-octadecenoyl)-glycerol + H2O [RHEA:38379]
  1,2-di-(9Z-octadecenoyl)-sn-glycerol + hexadecanoyl-CoA = 1,2-di-(9Z)-octadecenoyl-3-hexadecanoyl-sn-glycerol + CoA [RHEA:38163]
  13-cis-retinol + hexadecanoyl-CoA = 13-cis-retinyl hexadecanoate + CoA [RHEA:55296]
  hexadecan-1-ol + hexadecanoyl-CoA = hexadecyl hexadecanoate + CoA [RHEA:38167]
  hexadecane-1,2-diol + 2 hexadecanoyl-CoA = 1,2-O,O-dihexadecanoyl-1,2-hexadecanediol + 2 CoA [RHEA:38211]
  1,2-di-(9Z-octadecenoyl)-sn-glycerol + (9Z)-octadecenoyl-CoA = 1,2,3-tri-(9Z-octadecenoyl)-glycerol + CoA [RHEA:38219]
  2-(9Z-octadecenoyl)-glycerol + (9Z)-octadecenoyl-CoA = 1,2-di-(9Z-octadecenoyl)-sn-glycerol + CoA [RHEA:37911]
  1-(9Z-octadecenoyl)-glycerol + (9Z)-octadecenoyl-CoA = 1,2-di-(9Z-octadecenoyl)-glycerol + CoA [RHEA:37915]
  2-(9Z-octadecenoyl)-glycerol + hexadecanoyl-CoA = 1-hexadecanoyl-2-(9Z-octadecenoyl)-sn-glycerol + CoA [RHEA:38071]
  1-O-(9Z-octadecenyl)-glycerol + (9Z)-octadecenoyl-CoA = 1-O-(9Z-octadecyl)-3-(9Z-octadecenoyl)-glycerol + CoA [RHEA:55340]
  1-O-(9Z-octadecyl)-3-(9Z-octadecenoyl)-glycerol + (9Z)-octadecenoyl-CoA = 1-O-(9Z-octadecenyl)-2,3-di-(9Z-octadecenoyl)glycerol + CoA [RHEA:55344]
  all-trans-retinol + hexadecanoyl-CoA = all-trans-retinyl hexadecanoate + CoA [RHEA:38175]
  hexadecane-1,2-diol + hexadecanoyl-CoA = 2-hydroxyhexadecyl hexadecanoate + CoA [RHEA:38171]
  1,3-di-(9Z-octadecenoyl)-glycerol + (9Z)-octadecenoyl-CoA = 1,2,3-tri-(9Z-octadecenoyl)-glycerol + CoA [RHEA:38435]
  1-octadecanoyl-2-(5Z,8Z,11Z,14Z-eicosatetraenoyl)-sn-glycerol + (9Z)-octadecenoyl-CoA = 1-octadecanoyl-2-(5Z,8Z,11Z,14Z)-eicosatetraenoyl-3-(9Z)-octadecenoyl-sn-glycerol + CoA [RHEA:38307]
  all-trans-retinol + an acyl-CoA = an all-trans-retinyl ester + CoA [RHEA:11488]
  2,3-di-(9Z)-octadecenoyl-sn-glycerol + (9Z)-octadecenoyl-CoA = 1,2,3-tri-(9Z-octadecenoyl)-glycerol + CoA [RHEA:38439]
  an acyl-CoA + a 1,2-diacyl-sn-glycerol = a triacyl-sn-glycerol + CoA [RHEA:10868]
Member: diacylglycerol kinase (ATP) (EC 2.7.1.107). Genes: ENSPPAG00000026670.1 (A0A2R8ZR84), ENSPPAG00000044113.1 (A0A2R9CP83)
  1,2-di-(9Z-octadecenoyl)-sn-glycerol + ATP = 1,2-di-(9Z-octadecenoyl)-sn-glycero-3-phosphate + ADP + H(+) [RHEA:40327]
  a 1,2-diacyl-sn-glycerol + ATP = a 1,2-diacyl-sn-glycero-3-phosphate + ADP + H(+) [RHEA:10272]
Member: diacylglycerol kinase (ATP) (EC 2.7.1.107); acylglycerol kinase (EC 2.7.1.94); ceramide kinase (EC 2.7.1.138). Genes: ENSPPAG00000041636.1 (A0A2R9CHX7)
  1,2-di-(9Z-octadecenoyl)-sn-glycerol + ATP = 1,2-di-(9Z-octadecenoyl)-sn-glycero-3-phosphate + ADP + H(+) [RHEA:40327]
  a 1,2-diacyl-sn-glycerol + ATP = a 1,2-diacyl-sn-glycero-3-phosphate + ADP + H(+) [RHEA:10272]
  a monoacylglycerol + ATP = a monoacyl-sn-glycero-3-phosphate + ADP + H(+) [RHEA:19293]
  1-(9Z-octadecenoyl)-sn-glycerol + ATP = 1-(9Z-octadecenoyl)-sn-glycero-3-phosphate + ADP + H(+) [RHEA:41079]
  1-hexadecanoyl-sn-glycerol + ATP = 1-hexadecanoyl-sn-glycero-3-phosphate + ADP + H(+) [RHEA:43308]
  N-(hexanoyl)sphing-4-enine + ATP = N-hexanoylsphing-4-enine 1-phosphate + ADP + H(+) [RHEA:43312]
  2-(5Z,8Z,11Z,14Z-eicosatetraenoyl)-glycerol + ATP = 2-(5Z,8Z,11Z,14Z-eicosatetraenoyl)-sn-glycero-3-phosphate + ADP + H(+) [RHEA:43316]
  a 2-acylglycerol + ATP = a 2-acyl-sn-glycerol 3-phosphate + ADP + H(+) [RHEA:39847]
  an N-acylsphing-4-enine + ATP = an N-acylsphing-4-enine 1-phosphate + ADP + H(+) [RHEA:17929]
  a 1-acyl-sn-glycerol + ATP = a 1-acyl-sn-glycero-3-phosphate + ADP + H(+) [RHEA:33747]
  1-(5Z,8Z,11Z,14Z-eicosatetraenoyl)-sn-glycerol + ATP = 1-(5Z,8Z,11Z,14Z-eicosatetraenoyl)-sn-glycero-3-phosphate + ADP + H(+) [RHEA:43328]
Member: diacylglycerol kinase (ATP) (EC 2.7.1.107). Genes: ENSPPAG00000033273.1 (A0A2R9AYZ7)
  1,2-di-(9Z-octadecenoyl)-sn-glycerol + ATP = 1,2-di-(9Z-octadecenoyl)-sn-glycero-3-phosphate + ADP + H(+) [RHEA:40327]
  a 1,2-diacyl-sn-glycerol + ATP = a 1,2-diacyl-sn-glycero-3-phosphate + ADP + H(+) [RHEA:10272]
  1-octadecanoyl-2-(5Z,8Z,11Z,14Z-eicosatetraenoyl)-sn-glycerol + ATP = 1-octadecanoyl-2-(5Z,8Z,11Z,14Z-eicosatetraenoyl)-sn-glycero-3-phosphate + ADP + H(+) [RHEA:40323]
Member: diacylglycerol kinase (ATP) (EC 2.7.1.107). Genes: ENSPPAG00000033273.1 (A0A2R9AYY7)
  1,2-di-(9Z-octadecenoyl)-sn-glycerol + ATP = 1,2-di-(9Z-octadecenoyl)-sn-glycero-3-phosphate + ADP + H(+) [RHEA:40327]
  a 1,2-diacyl-sn-glycerol + ATP = a 1,2-diacyl-sn-glycero-3-phosphate + ADP + H(+) [RHEA:10272]
  1-octadecanoyl-2-(5Z,8Z,11Z,14Z-eicosatetraenoyl)-sn-glycerol + ATP = 1-octadecanoyl-2-(5Z,8Z,11Z,14Z-eicosatetraenoyl)-sn-glycero-3-phosphate + ADP + H(+) [RHEA:40323]
  1-octadecanoyl-2-(9Z,12Z)-octadecadienoyl-sn-glycerol + ATP = 1-octadecanoyl-2-(9Z,12Z-octadecadienoyl)-sn-glycero-3-phosphate + ADP + H(+) [RHEA:40339]
Member: diacylglycerol kinase (ATP) (EC 2.7.1.107). Genes: ENSPPAG00000034315.1 (A0A2R9AY61)
  1,2-di-(9Z-octadecenoyl)-sn-glycerol + ATP = 1,2-di-(9Z-octadecenoyl)-sn-glycero-3-phosphate + ADP + H(+) [RHEA:40327]
  a 1,2-diacyl-sn-glycerol + ATP = a 1,2-diacyl-sn-glycero-3-phosphate + ADP + H(+) [RHEA:10272]
  1-octadecanoyl-2-(5Z,8Z,11Z,14Z-eicosatetraenoyl)-sn-glycerol + ATP = 1-octadecanoyl-2-(5Z,8Z,11Z,14Z-eicosatetraenoyl)-sn-glycero-3-phosphate + ADP + H(+) [RHEA:40323]
  1,2-didecanoyl-sn-glycerol + ATP = 1,2-didecanoyl-sn-glycero-3-phosphate + ADP + H(+) [RHEA:43428]
Member: diacylglycerol kinase (ATP) (EC 2.7.1.107); alkylglycerol kinase (EC 2.7.1.93). Genes: ENSPPAG00000038574.1 (A0A2R9BXT7)
  1,2-di-(9Z-octadecenoyl)-sn-glycerol + ATP = 1,2-di-(9Z-octadecenoyl)-sn-glycero-3-phosphate + ADP + H(+) [RHEA:40327]
  a 1,2-diacyl-sn-glycerol + ATP = a 1,2-diacyl-sn-glycero-3-phosphate + ADP + H(+) [RHEA:10272]
  1-octadecanoyl-2-(5Z,8Z,11Z,14Z-eicosatetraenoyl)-sn-glycerol + ATP = 1-octadecanoyl-2-(5Z,8Z,11Z,14Z-eicosatetraenoyl)-sn-glycero-3-phosphate + ADP + H(+) [RHEA:40323]
  1,2-didecanoyl-sn-glycerol + ATP = 1,2-didecanoyl-sn-glycero-3-phosphate + ADP + H(+) [RHEA:43428]
  a 1-O-alkyl-sn-glycerol + ATP = a 1-O-alkyl-sn-glycero-3-phosphate + ADP + H(+) [RHEA:16937]
  1-O-hexadecyl-2-acetyl-sn-glycerol + ATP = 1-O-hexadecyl-2-acetyl-sn-glycero-3-phosphate + ADP + H(+) [RHEA:41676]
  1-O-alkyl-2-acyl-sn-glycerol + ATP = 1-O-alkyl-2-acyl-sn-glycero-3-phosphate + ADP + H(+) [RHEA:44072]
  1-O-hexadecyl-sn-glycerol + ATP = 1-O-hexadecyl-sn-glycero-3-phosphate + ADP + H(+) [RHEA:41672]
  1-O-hexadecyl-2-(9Z-octadecenoyl)-sn-glycerol + ATP = 1-O-hexadecyl-2-(9Z-octadecenoyl)-sn-glycero-3-phosphate + ADP + H(+) [RHEA:40407]
  1-O-hexadecyl-2-(5Z,8Z,11Z,14Z-eicosatetraenoyl)-sn-glycerol + ATP = 1-O-hexadecyl-2-(5Z,8Z,11Z,14Z-eicosatetraenoyl)-sn-glycero-3-phosphate + ADP + H(+) [RHEA:40403]
  1-hexadecanoyl-2-(9Z-octadecenoyl)-sn-glycerol + ATP = 1-hexadecanoyl-2-(9Z-octadecenoyl)-sn-glycero-3-phosphate + ADP + H(+) [RHEA:43416]
  1,2-di-(5Z,8Z,11Z,14Z)-eicosatetraenoyl-sn-glycerol + ATP = 1,2-di-(5Z,8Z,11Z,14Z)-eicosatetraenoyl-sn-glycero-3-phosphate + ADP + H(+) [RHEA:40351]
  1-hexadecanoyl-2-(5Z,8Z,11Z,14Z-eicosatetraenoyl)-sn-glycerol + ATP = 1-hexadecanoyl-2-(5Z,8Z,11Z,14Z-eicosatetraenoyl)-sn-glycero-3-phosphate + ADP + H(+) [RHEA:40335]
  1-eicosanoyl-2-(5Z,8Z,11Z,14Z)-eicosatetraenoyl-sn-glycerol + ATP = 1-eicosanoyl-2-(5Z,8Z,11Z,14Z)-eicosatetraenoyl-sn-glycero-3-phosphate + ADP + H(+) [RHEA:40331]
  1-octadecanoyl-2-(4Z,7Z,10Z,13Z,16Z,19Z-docosahexaenoyl)-sn-glycerol + ATP = 1-octadecanoyl-2-(4Z,7Z,10Z,13Z,16Z,19Z-docosahexaenoyl)-sn-glycero-3-phosphate + ADP + H(+) [RHEA:40359]
  1-octadecanoyl-2-(9Z-octadecenoyl)-sn-glycerol + ATP = 1-octadecanoyl-2-(9Z-octadecenoyl)-sn-glycero-3-phosphate + ADP + H(+) [RHEA:43424]
  1,2-ditetradecanoyl-sn-glycerol + ATP = 1,2-ditetradecanoyl-sn-glycero-3-phosphate + ADP + H(+) [RHEA:43444]
  1-(9Z-octadecenoyl)-2-hexadecanoyl-sn-glycerol + ATP = 1-(9Z)-octadecenoyl-2-hexadecanoyl-sn-glycero-3-phosphate + ADP + H(+) [RHEA:43420]
Member: diacylglycerol kinase (ATP) (EC 2.7.1.107). Genes: ENSPPAG00000034315.1 (A0A2R9B257), ENSPPAG00000036481.1 (A0A2R9BEZ0)
  1,2-di-(9Z-octadecenoyl)-sn-glycerol + ATP = 1,2-di-(9Z-octadecenoyl)-sn-glycero-3-phosphate + ADP + H(+) [RHEA:40327]
  a 1,2-diacyl-sn-glycerol + ATP = a 1,2-diacyl-sn-glycero-3-phosphate + ADP + H(+) [RHEA:10272]
  1-octadecanoyl-2-(5Z,8Z,11Z,14Z-eicosatetraenoyl)-sn-glycerol + ATP = 1-octadecanoyl-2-(5Z,8Z,11Z,14Z-eicosatetraenoyl)-sn-glycero-3-phosphate + ADP + H(+) [RHEA:40323]
  1,2-didecanoyl-sn-glycerol + ATP = 1,2-didecanoyl-sn-glycero-3-phosphate + ADP + H(+) [RHEA:43428]
  1-octadecanoyl-2-(9Z,12Z)-octadecadienoyl-sn-glycerol + ATP = 1-octadecanoyl-2-(9Z,12Z-octadecadienoyl)-sn-glycero-3-phosphate + ADP + H(+) [RHEA:40339]
Member: diacylglycerol kinase (ATP) (EC 2.7.1.107); alkylglycerol kinase (EC 2.7.1.93). Genes: ENSPPAG00000038574.1 (A0A2R9BXR0)
  1,2-di-(9Z-octadecenoyl)-sn-glycerol + ATP = 1,2-di-(9Z-octadecenoyl)-sn-glycero-3-phosphate + ADP + H(+) [RHEA:40327]
  a 1,2-diacyl-sn-glycerol + ATP = a 1,2-diacyl-sn-glycero-3-phosphate + ADP + H(+) [RHEA:10272]
  1-octadecanoyl-2-(5Z,8Z,11Z,14Z-eicosatetraenoyl)-sn-glycerol + ATP = 1-octadecanoyl-2-(5Z,8Z,11Z,14Z-eicosatetraenoyl)-sn-glycero-3-phosphate + ADP + H(+) [RHEA:40323]
  1,2-didecanoyl-sn-glycerol + ATP = 1,2-didecanoyl-sn-glycero-3-phosphate + ADP + H(+) [RHEA:43428]
  1-O-alkyl-2-acyl-sn-glycerol + ATP = 1-O-alkyl-2-acyl-sn-glycero-3-phosphate + ADP + H(+) [RHEA:44072]
  a 1-O-alkyl-sn-glycerol + ATP = a 1-O-alkyl-sn-glycero-3-phosphate + ADP + H(+) [RHEA:16937]
  1-O-hexadecyl-sn-glycerol + ATP = 1-O-hexadecyl-sn-glycero-3-phosphate + ADP + H(+) [RHEA:41672]
  1-O-hexadecyl-2-acetyl-sn-glycerol + ATP = 1-O-hexadecyl-2-acetyl-sn-glycero-3-phosphate + ADP + H(+) [RHEA:41676]
  1-O-hexadecyl-2-(5Z,8Z,11Z,14Z-eicosatetraenoyl)-sn-glycerol + ATP = 1-O-hexadecyl-2-(5Z,8Z,11Z,14Z-eicosatetraenoyl)-sn-glycero-3-phosphate + ADP + H(+) [RHEA:40403]
  1-hexadecanoyl-2-(9Z-octadecenoyl)-sn-glycerol + ATP = 1-hexadecanoyl-2-(9Z-octadecenoyl)-sn-glycero-3-phosphate + ADP + H(+) [RHEA:43416]
  1-O-hexadecyl-2-(9Z-octadecenoyl)-sn-glycerol + ATP = 1-O-hexadecyl-2-(9Z-octadecenoyl)-sn-glycero-3-phosphate + ADP + H(+) [RHEA:40407]
  1-hexadecanoyl-2-(5Z,8Z,11Z,14Z-eicosatetraenoyl)-sn-glycerol + ATP = 1-hexadecanoyl-2-(5Z,8Z,11Z,14Z-eicosatetraenoyl)-sn-glycero-3-phosphate + ADP + H(+) [RHEA:40335]
  1-eicosanoyl-2-(5Z,8Z,11Z,14Z)-eicosatetraenoyl-sn-glycerol + ATP = 1-eicosanoyl-2-(5Z,8Z,11Z,14Z)-eicosatetraenoyl-sn-glycero-3-phosphate + ADP + H(+) [RHEA:40331]
  1,2-di-(5Z,8Z,11Z,14Z)-eicosatetraenoyl-sn-glycerol + ATP = 1,2-di-(5Z,8Z,11Z,14Z)-eicosatetraenoyl-sn-glycero-3-phosphate + ADP + H(+) [RHEA:40351]
  1,2-ditetradecanoyl-sn-glycerol + ATP = 1,2-ditetradecanoyl-sn-glycero-3-phosphate + ADP + H(+) [RHEA:43444]
  1-octadecanoyl-2-(4Z,7Z,10Z,13Z,16Z,19Z-docosahexaenoyl)-sn-glycerol + ATP = 1-octadecanoyl-2-(4Z,7Z,10Z,13Z,16Z,19Z-docosahexaenoyl)-sn-glycero-3-phosphate + ADP + H(+) [RHEA:40359]
  1-(9Z-octadecenoyl)-2-hexadecanoyl-sn-glycerol + ATP = 1-(9Z)-octadecenoyl-2-hexadecanoyl-sn-glycero-3-phosphate + ADP + H(+) [RHEA:43420]
  1-octadecanoyl-2-(9Z-octadecenoyl)-sn-glycerol + ATP = 1-octadecanoyl-2-(9Z-octadecenoyl)-sn-glycero-3-phosphate + ADP + H(+) [RHEA:43424]
Member: diacylglycerol kinase (ATP) (EC 2.7.1.107); alkylglycerol kinase (EC 2.7.1.93). Genes: ENSPPAG00000038574.1 (A0A2R9BNT5)
  1,2-di-(9Z-octadecenoyl)-sn-glycerol + ATP = 1,2-di-(9Z-octadecenoyl)-sn-glycero-3-phosphate + ADP + H(+) [RHEA:40327]
  a 1,2-diacyl-sn-glycerol + ATP = a 1,2-diacyl-sn-glycero-3-phosphate + ADP + H(+) [RHEA:10272]
  1-octadecanoyl-2-(5Z,8Z,11Z,14Z-eicosatetraenoyl)-sn-glycerol + ATP = 1-octadecanoyl-2-(5Z,8Z,11Z,14Z-eicosatetraenoyl)-sn-glycero-3-phosphate + ADP + H(+) [RHEA:40323]
  1,2-didecanoyl-sn-glycerol + ATP = 1,2-didecanoyl-sn-glycero-3-phosphate + ADP + H(+) [RHEA:43428]
  1-O-alkyl-2-acyl-sn-glycerol + ATP = 1-O-alkyl-2-acyl-sn-glycero-3-phosphate + ADP + H(+) [RHEA:44072]
  1-O-hexadecyl-2-acetyl-sn-glycerol + ATP = 1-O-hexadecyl-2-acetyl-sn-glycero-3-phosphate + ADP + H(+) [RHEA:41676]
  1-O-hexadecyl-sn-glycerol + ATP = 1-O-hexadecyl-sn-glycero-3-phosphate + ADP + H(+) [RHEA:41672]
  a 1-O-alkyl-sn-glycerol + ATP = a 1-O-alkyl-sn-glycero-3-phosphate + ADP + H(+) [RHEA:16937]
  1-O-hexadecyl-2-(9Z-octadecenoyl)-sn-glycerol + ATP = 1-O-hexadecyl-2-(9Z-octadecenoyl)-sn-glycero-3-phosphate + ADP + H(+) [RHEA:40407]
  1-O-hexadecyl-2-(5Z,8Z,11Z,14Z-eicosatetraenoyl)-sn-glycerol + ATP = 1-O-hexadecyl-2-(5Z,8Z,11Z,14Z-eicosatetraenoyl)-sn-glycero-3-phosphate + ADP + H(+) [RHEA:40403]
  1-hexadecanoyl-2-(9Z-octadecenoyl)-sn-glycerol + ATP = 1-hexadecanoyl-2-(9Z-octadecenoyl)-sn-glycero-3-phosphate + ADP + H(+) [RHEA:43416]
  1-eicosanoyl-2-(5Z,8Z,11Z,14Z)-eicosatetraenoyl-sn-glycerol + ATP = 1-eicosanoyl-2-(5Z,8Z,11Z,14Z)-eicosatetraenoyl-sn-glycero-3-phosphate + ADP + H(+) [RHEA:40331]
  1-hexadecanoyl-2-(5Z,8Z,11Z,14Z-eicosatetraenoyl)-sn-glycerol + ATP = 1-hexadecanoyl-2-(5Z,8Z,11Z,14Z-eicosatetraenoyl)-sn-glycero-3-phosphate + ADP + H(+) [RHEA:40335]
  1,2-di-(5Z,8Z,11Z,14Z)-eicosatetraenoyl-sn-glycerol + ATP = 1,2-di-(5Z,8Z,11Z,14Z)-eicosatetraenoyl-sn-glycero-3-phosphate + ADP + H(+) [RHEA:40351]
  1,2-ditetradecanoyl-sn-glycerol + ATP = 1,2-ditetradecanoyl-sn-glycero-3-phosphate + ADP + H(+) [RHEA:43444]
  1-(9Z-octadecenoyl)-2-hexadecanoyl-sn-glycerol + ATP = 1-(9Z)-octadecenoyl-2-hexadecanoyl-sn-glycero-3-phosphate + ADP + H(+) [RHEA:43420]
  1-octadecanoyl-2-(9Z-octadecenoyl)-sn-glycerol + ATP = 1-octadecanoyl-2-(9Z-octadecenoyl)-sn-glycero-3-phosphate + ADP + H(+) [RHEA:43424]
  1-octadecanoyl-2-(4Z,7Z,10Z,13Z,16Z,19Z-docosahexaenoyl)-sn-glycerol + ATP = 1-octadecanoyl-2-(4Z,7Z,10Z,13Z,16Z,19Z-docosahexaenoyl)-sn-glycero-3-phosphate + ADP + H(+) [RHEA:40359]
Member: diacylglycerol kinase (ATP) (EC 2.7.1.107); acylglycerol kinase (EC 2.7.1.94); ceramide kinase (EC 2.7.1.138). Genes: ENSPPAG00000041636.1 (A0A2R9CHY5)
  1,2-di-(9Z-octadecenoyl)-sn-glycerol + ATP = 1,2-di-(9Z-octadecenoyl)-sn-glycero-3-phosphate + ADP + H(+) [RHEA:40327]
  a 1,2-diacyl-sn-glycerol + ATP = a 1,2-diacyl-sn-glycero-3-phosphate + ADP + H(+) [RHEA:10272]
  1-(9Z-octadecenoyl)-sn-glycerol + ATP = 1-(9Z-octadecenoyl)-sn-glycero-3-phosphate + ADP + H(+) [RHEA:41079]
  a 2-acylglycerol + ATP = a 2-acyl-sn-glycerol 3-phosphate + ADP + H(+) [RHEA:39847]
  1-hexadecanoyl-sn-glycerol + ATP = 1-hexadecanoyl-sn-glycero-3-phosphate + ADP + H(+) [RHEA:43308]
  N-(hexanoyl)sphing-4-enine + ATP = N-hexanoylsphing-4-enine 1-phosphate + ADP + H(+) [RHEA:43312]
  2-(5Z,8Z,11Z,14Z-eicosatetraenoyl)-glycerol + ATP = 2-(5Z,8Z,11Z,14Z-eicosatetraenoyl)-sn-glycero-3-phosphate + ADP + H(+) [RHEA:43316]
  a monoacylglycerol + ATP = a monoacyl-sn-glycero-3-phosphate + ADP + H(+) [RHEA:19293]
  a 1-acyl-sn-glycerol + ATP = a 1-acyl-sn-glycero-3-phosphate + ADP + H(+) [RHEA:33747]
  1-(5Z,8Z,11Z,14Z-eicosatetraenoyl)-sn-glycerol + ATP = 1-(5Z,8Z,11Z,14Z-eicosatetraenoyl)-sn-glycero-3-phosphate + ADP + H(+) [RHEA:43328]
  an N-acylsphing-4-enine + ATP = an N-acylsphing-4-enine 1-phosphate + ADP + H(+) [RHEA:17929]
Member: ceramide kinase (EC 2.7.1.138); acylglycerol kinase (EC 2.7.1.94). Genes: ENSPPAG00000016682.1 (A0A2R8ZG23)
  1-(9Z-octadecenoyl)-sn-glycerol + ATP = 1-(9Z-octadecenoyl)-sn-glycero-3-phosphate + ADP + H(+) [RHEA:41079]
  1-hexadecanoyl-sn-glycerol + ATP = 1-hexadecanoyl-sn-glycero-3-phosphate + ADP + H(+) [RHEA:43308]
  N-(hexanoyl)sphing-4-enine + ATP = N-hexanoylsphing-4-enine 1-phosphate + ADP + H(+) [RHEA:43312]
  2-(5Z,8Z,11Z,14Z-eicosatetraenoyl)-glycerol + ATP = 2-(5Z,8Z,11Z,14Z-eicosatetraenoyl)-sn-glycero-3-phosphate + ADP + H(+) [RHEA:43316]
  an N-acylsphing-4-enine + ATP = an N-acylsphing-4-enine 1-phosphate + ADP + H(+) [RHEA:17929]
  a 2-acylglycerol + ATP = a 2-acyl-sn-glycerol 3-phosphate + ADP + H(+) [RHEA:39847]
  a monoacylglycerol + ATP = a monoacyl-sn-glycero-3-phosphate + ADP + H(+) [RHEA:19293]
  a 1-acyl-sn-glycerol + ATP = a 1-acyl-sn-glycero-3-phosphate + ADP + H(+) [RHEA:33747]
  1-(5Z,8Z,11Z,14Z-eicosatetraenoyl)-sn-glycerol + ATP = 1-(5Z,8Z,11Z,14Z-eicosatetraenoyl)-sn-glycero-3-phosphate + ADP + H(+) [RHEA:43328]

Pathway: glycerolipid metabolism (lipid metabolism) in Pan paniscus.
